# Solute transport > carrier-mediated transport > TOC superfamily > transport protein (TSUP)

Organism: Physcomitrium patens
Source: MapMan bin assignment (MapMan store resource 542)

Genes assigned to this bin (4):
pp3c20_11020v3.1, pp3c20_11021v3.1, pp3c3_30550v3.1, pp3c6_6340v3.1

Identifier: 24.2.6.2
Parent bin: Solute transport > carrier-mediated transport > TOC superfamily
